A KEGG organism pathway
Organism: Neisseria arctica (Prokaryotes > Bacteria > Betaproteobacteria > Neisseria)
The steps and any description are KEGG's general ones. This genome's genes are matched to them by orthology.

Interactions and regulation (reference wiring, genes placed by orthology):
* Key: -> activation, -| inhibition, => induced expression, =| repressed expression, --- binding, -+- dissociation, ..> indirect effect, -/- lost interaction, ... state change.
* LVJ86_04800 [qseC] -> LVJ86_04805 [qseB] (phosphorylation)
* luxS is linked to R-THMF (relation type not given)

Genes:
* luxS (LVJ86_00310): S-ribosylhomocysteine lyase [K07173; EC 4.4.1.21]
* hfq (LVJ86_04770): RNA chaperone Hfq [K03666]
* trpE (LVJ86_04980): anthranilate synthase component I [K01657; EC 4.1.3.27]
* LVJ86_07255: aminodeoxychorismate/anthranilate synthase component II [K01658; EC 4.1.3.27]
* aroG (LVJ86_10750): 3-deoxy-7-phosphoheptulonate synthase AroG [K01626; EC 2.5.1.54]
* LVJ86_04800: two-component sensor histidine kinase [K07645; EC 2.7.13.3]
* LVJ86_04805: response regulator [K07666]
* LVJ86_03680: AMP-binding protein [K01897; EC 6.2.1.3]
* LVJ86_07595: AMP-binding protein [K01897; EC 6.2.1.3]
* LVJ86_08060: transcriptional repressor [K09823]
* ribA (LVJ86_03600): GTP cyclohydrolase II [K01497; EC 3.5.4.25]
* ribD (LVJ86_01535): bifunctional diaminohydroxyphosphoribosylaminopyrimidine deaminase/5-amino-6-(5-phosphoribosylamino)uracil reductase RibD [K11752; EC 3.5.4.26, 1.1.1.193]
* LVJ86_02110: efflux transporter outer membrane subunit [K18139]
* LVJ86_08100: ABC transporter substrate-binding protein [K15580]
* LVJ86_10230: ABC transporter substrate-binding protein [K15580]
* oppB (LVJ86_10225): oligopeptide ABC transporter permease OppB [K15581]
* oppC (LVJ86_10220): oligopeptide ABC transporter permease OppC [K15582]
* oppD (LVJ86_10215): oligopeptide ABC transporter ATP-binding protein OppD [K15583]
* oppF (LVJ86_10210): murein tripeptide/oligopeptide ABC transporter ATP binding protein OppF [K10823]
* yidC (LVJ86_09340): membrane protein insertase YidC [K03217]
* secG (LVJ86_09005): preprotein translocase subunit SecG [K03075]
* secY (LVJ86_10090): preprotein translocase subunit SecY [K03076]
* yajC (LVJ86_08370): preprotein translocase subunit YajC [K03210]
* secA (LVJ86_02650): preprotein translocase subunit SecA [K03070; EC 7.4.2.8]
* ftsY (LVJ86_10995): signal recognition particle-docking protein FtsY [K03110]
* secB (LVJ86_00640): protein-export chaperone SecB [K03071]
* ffh (LVJ86_09900): signal recognition particle protein [K03106; EC 3.6.5.4]

Name of this pathway: Quorum sensing - Neisseria arctica
KEGG pathway naw02024
Class: Cellular Processes > Cellular community - prokaryotes

Quorum sensing (QS) is a regulatory system that allows bacteria to share information about cell density and adjust gene expression accordingly. All QS bacteria produce and release chemical signal molecules called autoinducers (AIs) that increase in concentration as a function of cell density. The most commonly studied AIs belong to one of the following three categories: acylated homoserine lactones, also referred to as AI-1, used by Gram-negative bacteria; peptide signals, used by Gram-positive bacteria; and AI-2, used by both Gram-negative and Gram-positive bacteria. QS can be divided into at least 4 steps: production of AIs by the bacterial cell; release of AIs, either actively or passively, into the surrounding environment; recognition of AIs by specific receptors; and leading to changes in gene regulation once they exceed a threshold concentration. The processes controlled by QS include virulence, competence, conjugation, antibiotic production, motility, sporulation, and biofilm formation.
